S-adenosyl-L-methionine biosynthesis in Oreotrochilus melanogaster

Class: Amino-acid biosynthesis. Proteins placed by automatic annotation (unreviewed entries).

Sub-pathway: S-adenosyl-L-methionine from L-methionine
Step 1 of 1: methionine adenosyltransferase (EC 2.5.1.6). Genes: Mat1a (OREMEL_R12359, A0A7L3MYX0), Mat2a (OREMEL_R02178, A0A7L3NG63)
  L-methionine + ATP + H2O = S-adenosyl-L-methionine + phosphate + diphosphate [RHEA:21080]

Not placed at a step:
Other members. Genes: Mat2b (OREMEL_R01341, A0A7L3NE61)
